NAD(+) biosynthesis in Effusibacillus lacus

Class: Cofactor biosynthesis. Proteins placed by automatic annotation (unreviewed entries).

Sub-pathway: iminoaspartate from L-aspartate (oxidase route)
Step 1 of 1: L-aspartate oxidase (EC 1.4.3.16). Genes: EFBL_1732 (A0A292YLR5), EFBL_1980 (A0A292YPN5)
  L-aspartate + O2 = iminosuccinate + H2O2 [RHEA:25876]

Sub-pathway: nicotinate D-ribonucleotide from nicotinate
Step 1 of 1: nicotinate phosphoribosyltransferase (EC 6.3.4.21). Genes: A0A292YKR8
  5-phospho-alpha-D-ribose 1-diphosphate + nicotinate + ATP + H2O = nicotinate beta-D-ribonucleotide + ADP + phosphate + diphosphate [RHEA:36163]

Sub-pathway: quinolinate from iminoaspartate
Step 1 of 1: quinolinate synthase (EC 2.5.1.72). Genes: nadA (EFBL_1982, A0A292YME9)
  iminosuccinate + dihydroxyacetone phosphate = quinolinate + phosphate + 2 H2O + H(+) [RHEA:25888]

Sub-pathway: nicotinate D-ribonucleotide from quinolinate
Step 1 of 1: nicotinate-nucleotide diphosphorylase (carboxylating) (EC 2.4.2.19). Genes: EFBL_0255 (A0A292YIR0), EFBL_1981 (A0A292YPD5)
  nicotinate beta-D-ribonucleotide + CO2 + diphosphate = quinolinate + 5-phospho-alpha-D-ribose 1-diphosphate + 2 H(+) [RHEA:12733]

Sub-pathway: deamido-NAD(+) from nicotinate D-ribonucleotide
Step 1 of 1: nicotinate-nucleotide adenylyltransferase (EC 2.7.7.18). Genes: nadD (EFBL_0845, A0A292YG00)
  nicotinate beta-D-ribonucleotide + ATP + H(+) = deamido-NAD(+) + diphosphate [RHEA:22860]

Sub-pathway: NAD(+) from deamido-NAD(+) (ammonia route)
Step 1 of 1: NAD(+) synthase (EC 6.3.1.5). Genes: nadE (EFBL_3150, A0A292YRD8)
  deamido-NAD(+) + NH4(+) + ATP = AMP + diphosphate + NAD(+) + H(+) [RHEA:21188]
